# Methane metabolism - Opacimonas immobilis
KEGG pathway oim00680
Organism: Opacimonas immobilis (Prokaryotes > Bacteria > other Gammaproteobacteria > Opacimonas)
Genes are placed on KEGG's reference pathway by orthology. The organism may not use every step.
Only part of this genome's gene assignments is listed here.
Class: Metabolism > Energy metabolism

Serine biosynthesis, glycerate-3P => serine (module M00020, complete in this genome):
1. 3-Phospho-D-glycerate => 3-Phosphonooxypyruvate. 3-Phospho-D-glycerate + NAD+ <=> 3-Phosphonooxypyruvate + NADH + H+ (R01513, EC 1.1.1.95). Catalysed by D-3-phosphoglycerate dehydrogenase / 2-oxoglutarate reductase: serA (ACM613_05835).
2. 3-Phosphonooxypyruvate => O-Phospho-L-serine. O-Phospho-L-serine + 2-Oxoglutarate <=> 3-Phosphonooxypyruvate + L-Glutamate (R04173, EC 2.6.1.52). Catalysed by phosphoserine aminotransferase: serC (ACM613_08490).
3. O-Phospho-L-serine => L-Serine. O-Phospho-L-serine + H2O <=> L-Serine + Orthophosphate (R00582, EC 3.1.3.3). Catalysed by phosphoserine phosphatase: serB (ACM613_06520).

Further reactions:
- Glycine => L-Serine. 5,10-Methylenetetrahydrofolate + Glycine + H2O <=> Tetrahydrofolate + L-Serine (R00945, EC 2.1.2.1). Catalysed by glycine hydroxymethyltransferase: glyA (ACM613_06545).
- 2-Phospho-D-glycerate <=> Phosphoenolpyruvate. 2-Phospho-D-glycerate <=> Phosphoenolpyruvate + H2O (R00658, EC 4.2.1.11). Catalysed by enolase 1/2/3: eno (ACM613_11695).
- Phosphoenolpyruvate => Oxaloacetate. Orthophosphate + Oxaloacetate <=> H2O + Phosphoenolpyruvate + CO2 (R00345, EC 4.1.1.31). Catalysed by phosphoenolpyruvate carboxylase: ppc (ACM613_01085).
- Oxaloacetate => (S)-Malate. (S)-Malate + NAD+ <=> Oxaloacetate + NADH + H+ (R00342, EC 1.1.1.37). Catalysed by malate dehydrogenase: mdh (ACM613_01090).
- Acetate <=> Acetyl-CoA. ATP + Acetate + CoA <=> AMP + Diphosphate + Acetyl-CoA (R00235, EC 6.2.1.1). Catalysed by acetyl-CoA synthetase: acs (ACM613_01170).
- (2R)-3-Sulfolactate => 3-Sulfopyruvate. (2R)-3-Sulfolactate + NAD+ <=> 3-Sulfopyruvate + NADH + H+ (R07136, EC 1.1.1.37). Catalysed by malate dehydrogenase: mdh.
- L-Serine => 5,10-Methylenetetrahydromethanopterin. L-Serine + 5,6,7,8-Tetrahydromethanopterin <=> 5,10-Methylenetetrahydromethanopterin + Glycine + H2O (R09099, EC 2.1.2.1). Catalysed by glycine hydroxymethyltransferase: glyA.
- 2-Phospho-D-glycerate <=> 3-Phospho-D-glycerate (R01518, EC 5.4.2.12). Catalysed by 2,3-bisphosphoglycerate-independent phosphoglycerate mutase: gpmI (ACM613_01425).

Modules complete in this genome:
- Serine biosynthesis, glycerate-3P => serine (M00020)
